Purine nucleoside salvage in Xylanibacter rarus

Class: Purine metabolism. Proteins placed by automatic annotation (unreviewed entries).

Other members. Genes: ACU52_06050 (A0A8E1QZC8)
